A KEGG organism pathway
Organism: Pseudoliparis swirei (Mariana hadal snailfish) (Eukaryotes > Animals > Fishes > other Teleostei)
Derived from the reference map by orthology, which does not show that the pathway is active here.

## Genes
dag1 (130199226): dystroglycan [K06265]
130197543: transferrin receptor protein 1-like [K06503]
tfr1b (130206345): transferrin receptor 1b [K06503]
lamp1a (130192500): lysosome-associated membrane glycoprotein 1a [K06528]
lamp1b (130205561): lysosome-associated membrane glycoprotein 1b [K06528]
lamp2 (130209680): lysosome-associated membrane glycoprotein 2 isoform X1 [K06528]
nrp2a (130204348): neuropilin-2a isoform X1 [K06819]
130208722: neuropilin-2-like isoform X1 [K06819]
130188120: myosin-9-like isoform X1 [K10352]
130188894: myosin-10-like [K10352]
130189504: myosin-9-like [K10352]
130189518: myosin-10 isoform X1 [K10352]
130189643: myosin-11-like isoform X1 [K10352]
pcdh7a (130190729): protocadherin delta 1 [K16498]
130191326: protocadherin delta 1 [K16498]
pcdh1a (130192004): protocadherin delta 1 [K16498]
130192874: protocadherin delta 1 [K16498]
pcdh20 (130192875): protocadherin delta 1 [K16498]
pcdh11 (130209524): protocadherin delta 1 [K16498]
pcdh7b (130212074): protocadherin delta 1 [K16498]

This pathway is Virion - Lassa virus and SFTS virus - Pseudoliparis swirei (Mariana hadal snailfish).
KEGG pathway pswi03273
Class: Genetic Information Processing > Information processing in viruses
